One subsystem of Lelliottia_amnigena_S18_bc18__testmultiplegenomes_RAST_fbamodel_SEED_model (TheMEMOLab/SalmonMicrobialGenomeAtlas_SMGA), a genome-scale metabolic model of Lelliottia amnigena: 7 reactions and 13 genes.
The model file names no subsystems; reactions are grouped by the subsystem or pathway that their identifiers have in BiGG, VMH, KEGG or MetaCyc, so a group may be only a fragment of its pathway.

1. Hydrogen Coenzyme F420 oxidoreductase, EC 1.12.98.1
   Coenzyme F420 + H2 <=> Reduced coenzyme F420  (cytosol_0)
   Genes: Lelliottia_amnigena_S18_bc18__testmultiplegenomes.RAST.CDS.1464 or Lelliottia_amnigena_S18_bc18__testmultiplegenomes.RAST.CDS.1463 or Lelliottia_amnigena_S18_bc18__testmultiplegenomes.RAST.CDS.4940 or Lelliottia_amnigena_S18_bc18__testmultiplegenomes.RAST.CDS.4939

2. ATP:D-fructose-6-phosphate 1-phosphotransferase, EC 2.7.1.11
   ATP + D-fructose-6-phosphate => ADP + H+ + D-fructose-1,6-bisphosphate  (cytosol_0)
   Genes: (Lelliottia_amnigena_S18_bc18__testmultiplegenomes.RAST.CDS.4771 or Lelliottia_amnigena_S18_bc18__testmultiplegenomes.RAST.CDS.4772) or Lelliottia_amnigena_S18_bc18__testmultiplegenomes.RAST.CDS.2721

3. D-Fructose-1,6-bisphosphate 1-phosphohydrolase, EC 3.1.3.11
   H2O + D-fructose-1,6-bisphosphate => Phosphate + D-fructose-6-phosphate  (cytosol_0)
   Genes: Lelliottia_amnigena_S18_bc18__testmultiplegenomes.RAST.CDS.3344 or Lelliottia_amnigena_S18_bc18__testmultiplegenomes.RAST.CDS.2712

4. D fructose 1 6 bisphosphate D glyceraldehyde 3 phosphate lyase glycerone phosphate forming, EC 4.1.2.13
   D-fructose-1,6-bisphosphate <=> Glycerone-phosphate + Glyceraldehyde3-phosphate  (cytosol_0)
   Genes: Lelliottia_amnigena_S18_bc18__testmultiplegenomes.RAST.CDS.1901 or Lelliottia_amnigena_S18_bc18__testmultiplegenomes.RAST.CDS.1102

5. S-(hydroxymethyl)glutathione dehydrogenase, EC 1.-.-.-, 1.1.1.284
   NAD + S-(Hydroxymethyl)glutathione <=> NADH + H+ + S-Formylglutathione  (cytosol_0)
   Genes: Lelliottia_amnigena_S18_bc18__testmultiplegenomes.RAST.CDS.5231

6. S-Formylglutathione hydrolase, EC 3.1.2.12
   H2O + S-Formylglutathione <=> GSH + Formate + H+  (cytosol_0)
   Genes: Lelliottia_amnigena_S18_bc18__testmultiplegenomes.RAST.CDS.1171

7. S-(hydroxymethyl)glutathione synthase, EC 4.4.1.22
   GSH + Formaldehyde <=> S-(Hydroxymethyl)glutathione  (cytosol_0)
   Genes: unknown gene

Genes: Lelliottia_amnigena_S18_bc18__testmultiplegenomes.RAST.CDS.4771, Lelliottia_amnigena_S18_bc18__testmultiplegenomes.RAST.CDS.4772, Lelliottia_amnigena_S18_bc18__testmultiplegenomes.RAST.CDS.2721, Lelliottia_amnigena_S18_bc18__testmultiplegenomes.RAST.CDS.3344, Lelliottia_amnigena_S18_bc18__testmultiplegenomes.RAST.CDS.2712, Lelliottia_amnigena_S18_bc18__testmultiplegenomes.RAST.CDS.1901, Lelliottia_amnigena_S18_bc18__testmultiplegenomes.RAST.CDS.1102, Lelliottia_amnigena_S18_bc18__testmultiplegenomes.RAST.CDS.1464, Lelliottia_amnigena_S18_bc18__testmultiplegenomes.RAST.CDS.1463, Lelliottia_amnigena_S18_bc18__testmultiplegenomes.RAST.CDS.4940, Lelliottia_amnigena_S18_bc18__testmultiplegenomes.RAST.CDS.4939, Lelliottia_amnigena_S18_bc18__testmultiplegenomes.RAST.CDS.5231, Lelliottia_amnigena_S18_bc18__testmultiplegenomes.RAST.CDS.1171

Subsystem: Methane metabolism